Organism: Oryza sativa Japonica Group
Source: MapMan bin assignment (MapMan store resource 541)

Genes assigned to this bin (37):
- LPR1 (multicopper oxidase LPR1 homolog 1-like)
- LOC4339854 (monocopper oxidase-like protein SKU5)
- LOC4327488 (L-ascorbate oxidase homolog)
- LOC9269325 (putative laccase-5)
- LOC9267869 (multicopper oxidase LPR1 homolog 5-like)
- LOC4350236 (laccase-18)
- LOC9269930 (monocopper oxidase-like protein SKU5)
- LOC4324802 (laccase-7-like)
- LOC4327522 (laccase-3-like)
- LOC4351276 (laccase-23-like)
- LOC4336660 (L-ascorbate oxidase homolog)
- LOC4351911 (laccase-25-like)
- LOC_Os10g30140
- LOC107276446 (laccase-6)
- LOC4351917 (laccase-25)
- LOC4339001 (putative laccase-11)
- LOC4324803 (laccase-8)
- LOC4325983 (multicopper oxidase LPR1 homolog 4-like)
- LOC4351006 (laccase-20-like)
- LOC107276614 (laccase-2)
- LOC4343356 (L-ascorbate oxidase homolog)
- LOC4349566 (putative laccase-17)
- LOC4348374 (laccase-15-like)
- LOC4342270 (L-ascorbate oxidase homolog)
- LOC4325440 (laccase pseudogene)
- LOC4351179 (laccase-21-like)
- LOC4325984 (multicopper oxidase LPR1 homolog 3-like)
- LOC4339141 (L-ascorbate oxidase homolog)
- LOC4351915 (laccase-24-like)
- LOC107276196 (putative laccase-9)
- LOC_Os01g01030
- LOC4341847 (L-ascorbate oxidase homolog)
- LOC4351005 (laccase-19-like)
- LOC9272497 (laccase-14)
- LPR2 (multicopper oxidase LPR1 homolog 2-like)
- LOC4332551 (laccase-3-like)
- LOC4349072 (monocopper oxidase-like protein SKU5)

MapMan bin: Enzyme classification > EC_1 oxidoreductases > EC_1.10 oxidoreductase acting on diphenol or related substance as donor
Identifier: 50.1.10
Parent bin: Enzyme classification > EC_1 oxidoreductases
